kmar (Kluyveromyces_marxianus-GEM): Drug metabolism - cytochrome P450
Organism: Kluyveromyces marxianus
5 reactions and 9 genes.

1. R08282 C3 (Aldophosphamide+NAD++H2O<=>Carboxyphosphamide+NADH+H+) (00201)
   NAD+ + H2O + Aldophosphamide <-> NADH + H+ + Carboxyphosphamide  (cytoplasm)
   Genes: COBRAProtein133 or COBRAProtein259 or COBRAProtein260 or COBRAProtein472 or COBRAProtein505 or COBRAProtein133 or COBRAProtein259 or COBRAProtein260 or COBRAProtein472 or COBRAProtein505

2. R08283 C3 (Aldophosphamide+NADP++H2O<=>Carboxyphosphamide+NADPH+H+) (00451)
   H2O + NADP+ + Aldophosphamide <-> H+ + NADPH + Carboxyphosphamide  (cytoplasm)
   Genes: COBRAProtein133 or COBRAProtein259 or COBRAProtein260 or COBRAProtein472 or COBRAProtein505 or COBRAProtein133 or COBRAProtein259 or COBRAProtein260 or COBRAProtein472 or COBRAProtein505

3. R08266 C3 (Tamoxifen+Oxygen+NADPH+H+=>TamoxifenN-oxide+NADP++H2O) (00668)
   H+ + Tamoxifen + Oxygen + NADPH -> Tamoxifen N-oxide + H2O + NADP+  (cytoplasm)
   Genes: COBRAProtein291 or COBRAProtein433 or COBRAProtein77 or COBRAProtein272

4. R08282 C4 (Aldophosphamide+NAD++H2O<=>Carboxyphosphamide+NADH+H+) (00199)
   Aldophosphamide + NAD+ + H2O <-> Carboxyphosphamide + H+ + NADH  (mitochondrion)
   Genes: COBRAProtein133 or COBRAProtein259 or COBRAProtein260 or COBRAProtein472 or COBRAProtein505 or COBRAProtein133 or COBRAProtein259 or COBRAProtein260 or COBRAProtein472 or COBRAProtein505

5. R08283 C4 (Aldophosphamide+NADP++H2O<=>Carboxyphosphamide+NADPH+H+) (00449)
   NADP+ + Aldophosphamide + H2O <-> NADPH + Carboxyphosphamide + H+  (mitochondrion)
   Genes: COBRAProtein133 or COBRAProtein259 or COBRAProtein260 or COBRAProtein472 or COBRAProtein505 or COBRAProtein133 or COBRAProtein259 or COBRAProtein260 or COBRAProtein472 or COBRAProtein505